Organism: Macrococcus lamae. Proteins placed by automatic annotation (unreviewed entries).

Sub-pathway: IMP from hypoxanthine
Step 1 of 1: hypoxanthine phosphoribosyltransferase (EC 2.4.2.8). Genes: hpt (ERX29_09335, A0A4R6BT71)
  IMP + diphosphate = hypoxanthine + 5-phospho-alpha-D-ribose 1-diphosphate [RHEA:17973]
  GMP + diphosphate = guanine + 5-phospho-alpha-D-ribose 1-diphosphate [RHEA:25424]

Pathway: IMP biosynthesis via salvage pathway (purine metabolism) in Macrococcus lamae.
